NAD(+) biosynthesis in Mycolicibacterium moriokaense

Class: Cofactor biosynthesis. Proteins placed by automatic annotation (unreviewed entries).

Sub-pathway: iminoaspartate from L-aspartate (oxidase route)
Step 1 of 1: L-aspartate oxidase (EC 1.4.3.16). Genes: C8E89_105287 (A0A318HNS7)
  L-aspartate + O2 = iminosuccinate + H2O2 [RHEA:25876]

Sub-pathway: nicotinate D-ribonucleotide from nicotinate
Step 1 of 1: nicotinate phosphoribosyltransferase (EC 6.3.4.21). Genes: C8E89_12480 (A0A318H8Y2)
  5-phospho-alpha-D-ribose 1-diphosphate + nicotinate + ATP + H2O = nicotinate beta-D-ribonucleotide + ADP + phosphate + diphosphate [RHEA:36163]

Sub-pathway: nicotinate D-ribonucleotide from quinolinate
Step 1 of 1: nicotinate-nucleotide diphosphorylase (carboxylating) (EC 2.4.2.19). Genes: C8E89_105288 (A0A318HXA9)
  nicotinate beta-D-ribonucleotide + CO2 + diphosphate = quinolinate + 5-phospho-alpha-D-ribose 1-diphosphate + 2 H(+) [RHEA:12733]

Sub-pathway: deamido-NAD(+) from nicotinate D-ribonucleotide
Step 1 of 1: nicotinate-nucleotide adenylyltransferase (EC 2.7.7.18). Genes: nadD (C8E89_104271, A0A318HJQ5)
  nicotinate beta-D-ribonucleotide + ATP + H(+) = deamido-NAD(+) + diphosphate [RHEA:22860]

Sub-pathway: NAD(+) from deamido-NAD(+) (L-Gln route)
Step 1 of 1: NAD(+) synthase (glutamine-hydrolyzing) (EC 6.3.5.1). Genes: nadE (C8E89_104279, A0A318HKD1)
  deamido-NAD(+) + L-glutamine + ATP + H2O = L-glutamate + AMP + diphosphate + NAD(+) + H(+) [RHEA:24384]

Sub-pathway: NAD(+) from deamido-NAD(+) (ammonia route)
Step 1 of 1: NAD(+) synthase (EC 6.3.1.5). Genes: C8E89_1437 (A0A318H5V9)
  deamido-NAD(+) + NH4(+) + ATP = AMP + diphosphate + NAD(+) + H(+) [RHEA:21188]

Not placed at a step:
Other members. Genes: C8E89_105286 (A0A318HJ17)
